Glutathione metabolism in Pseudomonas agarici

Class: Sulfur metabolism. Proteins placed by automatic annotation (unreviewed entries).

Member: glutathione gamma-glutamate hydrolase (EC 3.4.19.13); gamma-glutamyltransferase (EC 2.3.2.2). Genes: ggt (AWM79_07725, A0A0X1T067)
  glutathione + H2O = L-cysteinylglycine + L-glutamate [RHEA:28807]
  an S-substituted glutathione + H2O = an S-substituted L-cysteinylglycine + L-glutamate [RHEA:59468]
  an N-terminal (5-L-glutamyl)-[peptide] + an alpha-amino acid = 5-L-glutamyl amino acid + an N-terminal L-alpha-aminoacyl-[peptide] [RHEA:23904]
